Translation factors in Sulfuritortus calidifontis J1A

Genome GCF_003967275.1 (Betaproteobacteria); 11 of 21 orthologous groups present.

- TufA, Translation elongation factor EF-Tu, a GTPase (COG0050): EL388_RS02215 (WP_126458950.1, 396 aa)
- Pth, Peptidyl-tRNA hydrolase (COG0193; EC 3.1.1.29): EL388_RS02160 (WP_126458927.1, 202 aa)
- PrfA, Protein chain release factor RF1 (COG0216): EL388_RS00900 (WP_126458263.1, 359 aa)
- Efp, Translation elongation factor P (EF-P)/translation initiation factor 5A (eIF-5A) (COG0231): EL388_RS07210 (WP_126461664.1, 187 aa)
- Tsf, Translation elongation factor EF-Ts (COG0264): EL388_RS07390 (WP_126461752.1, 292 aa)
- InfC, Translation initiation factor IF-3 (COG0290): EL388_RS05400 (WP_232019211.1, 167 aa)
- InfA, Translation initiation factor IF-1 (COG0361): EL388_RS00885 (WP_126458254.1, 88 aa), EL388_RS02400 (WP_126459044.1, 72 aa)
- FusA, Translation elongation factor EF-G, a GTPase (COG0480): EL388_RS02280 (WP_126458983.1, 696 aa)
- InfB, Translation initiation factor IF-2, a GTPase (COG0532): EL388_RS01895 (WP_126458794.1, 861 aa)
- PrfB, Protein chain release factor PrfB (COG1186): EL388_RS08010 (WP_269470961.1, 342 aa)
- PrfC, Peptide chain release factor RF-3 (COG4108): EL388_RS04310 (WP_126460141.1, 538 aa)
Not found in this genome: SUI1 (COG0023), SUI2 (COG1093), GCD2 (COG1184), eRF1 (COG1503), GCD7 (COG1601), TIF6 (COG1976), EFB1 (COG2092), SelB (COG3276), TEF1 (COG5256), GCD11 (COG5257)
